EMBL GEMs Listeria grayi DSM 20601: Lipopolysaccharide Biosynthesis / Recycling
Organism: Listeria grayi DSM 20601
15 reactions and 1 gene.
The model file names no subsystems; reactions are grouped by the subsystem or pathway that their identifiers have in BiGG, VMH, KEGG or MetaCyc, so a group may be only a fragment of its pathway.

reaction | equation | compartment | EC | gene rule | PMID
KDOPS: 3-deoxy -D-manno-octulosonic -acid 8-phosphate synthase | D-Arabinose 5-phosphate + H2O + Phosphoenolpyruvate => 3-Deoxy-D-manno-octulosonate 8-phosphate + Phosphate | cytosol | 2.5.1.55 | - | -
KDOPP: 3-deoxy-manno-octulosonate-8-phosphatase | H2O + 3-Deoxy-D-manno-octulosonate 8-phosphate => 3-Deoxy-D-manno-2-octulosonate + Phosphate | cytosol | 3.1.3.45 | - | -
KDOCT2: 3-deoxy-manno-octulosonate cytidylyltransferase | CTP + 3-Deoxy-D-manno-2-octulosonate => CMP-3-deoxy-D-manno-octulosonate + Diphosphate | cytosol | 2.7.7.38 | - | -
MOAT: 3-deoxy-D-manno-octulosonic acid transferase | CMP-3-deoxy-D-manno-octulosonate + 2,3,2'3'-Tetrakis(beta-hydroxymyristoyl)-D-glucosaminyl-1,6-beta-D-glucosamine 1,4'-bisphosphate => CMP + H+ + KDO-lipid IV(A) | cytosol | 2.4.99.12 | - | -
MOAT2: 3-deoxy-D-manno-octulosonic acid transferase | CMP-3-deoxy-D-manno-octulosonate + KDO-lipid IV(A) => CMP + H+ + KDO(2)-lipid IV(A) | cytosol | 2.4.99.13 | - | -
EDTXS3: Endotoxin Synthesis (palmitoleoyl ACP) | Cis-hexadec-9-enoyl-[acyl-carrier protein] (n-C16:1) + KDO(2)-lipid IV(A) => Acyl carrier protein + KDO(2)-lipid IV(A) with palmitoleoyl | cytosol | - | - | -
UAGAAT: UDP-N-acetylglucosamine acyltransferase | (R)-3-Hydroxytetradecanoyl-[acyl-carrier protein] + UDP-N-acetyl-D-glucosamine <=> Acyl carrier protein + UDP-3-O-(3-hydroxytetradecanoyl)-N-acetylglucosamine | cytosol | 2.3.1.129 | - | -
UHGADA: UDP-3-O-acetylglucosamine deacetylase | H2O + UDP-3-O-(3-hydroxytetradecanoyl)-N-acetylglucosamine => Acetate + UDP-3-O-(3-hydroxytetradecanoyl)-D-glucosamine | cytosol | 3.5.1.108 | - | -
U23GAAT: UDP-3-O-(3-hydroxymyristoyl)glucosamine acyltransferase | (R)-3-Hydroxytetradecanoyl-[acyl-carrier protein] + UDP-3-O-(3-hydroxytetradecanoyl)-D-glucosamine => Acyl carrier protein + H+ + UDP-2,3-bis(3-hydroxytetradecanoyl)glucosamine | cytosol | 2.3.1.191 | - | -
LPADSS: Lipid A disaccaride synthase | 2,3-Bis(3-hydroxytetradecanoyl)-beta-D-glucosaminyl 1-phosphate + UDP-2,3-bis(3-hydroxytetradecanoyl)glucosamine => H+ + Lipid A Disaccharide + UDP | cytosol | 2.4.1.182 | - | -
TDSK: Tetraacyldisaccharide 4'kinase | ATP + Lipid A Disaccharide => ADP + H+ + 2,3,2'3'-Tetrakis(beta-hydroxymyristoyl)-D-glucosaminyl-1,6-beta-D-glucosamine 1,4'-bisphosphate | cytosol | 2.7.1.130 | - | -
USHD: UDP-sugar hydrolase | H2O + UDP-2,3-bis(3-hydroxytetradecanoyl)glucosamine => 2 H+ + 2,3-Bis(3-hydroxytetradecanoyl)-beta-D-glucosaminyl 1-phosphate + UMP | cytosol | 3.6.1.54 | - | -
EDTXS4: Endotoxin Synthesis (myristoyl transferase) | KDO(2)-lipid IV(A) with palmitoleoyl + Myristoyl-ACP (n-C14:0ACP) => Acyl carrier protein + Cold adapted KDO(2)-lipid (A) | cytosol | - | - | -
LIPACabcpp: Lipid (cold) A transport via ABC system (periplasm) | ATP [cytosol] + H2O [cytosol] + Cold adapted KDO(2)-lipid (A) [cytosol] => ADP [cytosol] + H+ [cytosol] + Phosphate [cytosol] + Cold adapted KDO(2)-lipid (A) [periplasm] | several | - | WP_003754781.1 | -
CLIPAtex: Cold lipid A transport via vector (periplasm to extracellular) | Cold adapted KDO(2)-lipid (A) [periplasm] => Cold adapted KDO(2)-lipid (A) [extracellular space] | several | - | - | -